Organism: Yoonia sediminilitoris. Proteins placed by automatic annotation (unreviewed entries).

Sub-pathway: glycine from L-serine
Step 1 of 1: glycine hydroxymethyltransferase (EC 2.1.2.1). Genes: glyA (C8N45_110101, A0A2T6KC70), glyA (C8N45_101285, A0A2T6KQ66)
  (6R)-5,10-methylene-5,6,7,8-tetrahydrofolate + glycine + H2O = (6S)-5,6,7,8-tetrahydrofolate + L-serine [RHEA:15481]

Pathway: glycine biosynthesis (amino-acid biosynthesis) in Yoonia sediminilitoris.
